# Amino sugar and nucleotide sugar metabolism - Kaustia mangrovi
KEGG pathway kmn00520
Organism: Kaustia mangrovi (Prokaryotes > Bacteria > Alphaproteobacteria > Kaustia)
Genes are placed on KEGG's reference pathway by orthology. The organism may not use every step.
Class: Metabolism > Glycan biosynthesis and metabolism

## GDP-Man biosynthesis, Fru-6P => GDP-Man (module M01000, complete in this genome)
(1) D-Fructose 6-phosphate <=> D-Mannose 6-phosphate. D-Mannose 6-phosphate <=> D-Fructose 6-phosphate (R00772, EC 5.3.1.8). Catalysed by mannose-1-phosphate guanylyltransferase / mannose-6-phosphate isomerase: HW532_10790, HW532_12560, HW532_13895.
(2) D-Mannose 6-phosphate <=> D-Mannose 1-phosphate (R01818, EC 5.4.2.8). Catalysed by phosphomannomutase / phosphoglucomutase: HW532_03855.
(3) D-Mannose 1-phosphate <=> GDP-mannose. GTP + D-Mannose 1-phosphate <=> Diphosphate + GDP-mannose (R00885, EC 2.7.7.13). Catalysed by mannose-1-phosphate guanylyltransferase / mannose-6-phosphate isomerase: HW532_10790, HW532_12560, HW532_13895.

## UDP-GlcA/GalA biosynthesis, UDP-Glc => UDP-GlcA => UDP-GalA (module M00999, complete in this genome)
(1) UDP-glucose => UDP-glucuronate. UDP-glucose + H2O + 2 NAD+ <=> UDP-glucuronate + 2 NADH + 2 H+ (R00286, EC 1.1.1.22). Catalysed by UDPglucose 6-dehydrogenase: HW532_00210.
(2) UDP-glucuronate <=> UDP-D-galacturonate (R01385, EC 5.1.3.6). Catalysed by UDP-glucuronate 4-epimerase: HW532_21355.

## UDP-MurNAc biosynthesis, Fru-6P => UDP-MurNAc (module M00995, partly present)
(1) D-Fructose 6-phosphate => D-Glucosamine 6-phosphate. Reaction R00768. No gene is listed for this step.
(2) D-Glucosamine 6-phosphate <=> alpha-D-Glucosamine 1-phosphate. alpha-D-Glucosamine 1-phosphate <=> D-Glucosamine 6-phosphate (R02060, EC 5.4.2.10). Catalysed by phosphoglucosamine mutase: HW532_15400.
(3) alpha-D-Glucosamine 1-phosphate => N-Acetyl-alpha-D-glucosamine 1-phosphate. Reaction R05332. No gene is listed for this step.
(4) N-Acetyl-alpha-D-glucosamine 1-phosphate => UDP-N-acetyl-alpha-D-glucosamine. Reaction R00416. No gene is listed for this step.
(5) UDP-N-acetyl-alpha-D-glucosamine => UDP-N-acetyl-3-(1-carboxyvinyl)-D-glucosamine. Phosphoenolpyruvate + UDP-N-acetyl-alpha-D-glucosamine <=> UDP-N-acetyl-3-(1-carboxyvinyl)-D-glucosamine + Orthophosphate (R00660, EC 2.5.1.7). Catalysed by UDP-N-acetylglucosamine 1-carboxyvinyltransferase: murA (HW532_07375).
(6) UDP-N-acetyl-3-(1-carboxyvinyl)-D-glucosamine => UDP-N-acetylmuramate. UDP-N-acetylmuramate + NAD+ <=> UDP-N-acetyl-3-(1-carboxyvinyl)-D-glucosamine + NADH + H+ (R03191, EC 1.3.1.98). Catalysed by UDP-N-acetylmuramate dehydrogenase: murB (HW532_20615). Alternatively: UDP-N-acetylmuramate + NADP+ <=> UDP-N-acetyl-3-(1-carboxyvinyl)-D-glucosamine + NADPH + H+ (R03192, EC 1.3.1.98). Catalysed by UDP-N-acetylmuramate dehydrogenase: murB.

## UDP-MurNAc biosynthesis, anhMurNAc => UDP-MurNAc (module M00996, partly present)
(1) 1,6-Anhydro-N-acetyl-beta-muramate => N-Acetylmuramic acid 6-phosphate. ATP + 1,6-Anhydro-N-acetyl-beta-muramate + H2O <=> ADP + N-Acetylmuramic acid 6-phosphate (R12755, EC 2.7.1.170). Catalysed by anhydro-N-acetylmuramic acid kinase: HW532_19865.
(2) N-Acetylmuramic acid 6-phosphate => N-Acetylmuramate. Reaction R11785. No gene is listed for this step.
(3) N-Acetylmuramate => N-Acetylmuramic acid alpha-1-phosphate. N-Acetylmuramate + ATP <=> N-Acetylmuramic acid alpha-1-phosphate + ADP (R11024, EC 2.7.1.221). Catalysed by N-acetylmuramate 1-kinase: tsaE (HW532_07460).
(4) N-Acetylmuramic acid alpha-1-phosphate => UDP-N-acetylmuramate. N-Acetylmuramic acid alpha-1-phosphate + UTP <=> UDP-N-acetylmuramate + Diphosphate (R11025, EC 2.7.7.99). Catalysed by N-acetyl-alpha-D-muramate 1-phosphate uridylyltransferase: HW532_07465.

## UDP-Glc biosynthesis, Glc => UDP-Glc (module M00549, partly present)
(1) alpha-D-Glucose => alpha-D-Glucose 6-phosphate. Reaction R01786 or R02189. No gene is listed for this step.
(2) alpha-D-Glucose 6-phosphate <=> D-Glucose 1-phosphate. D-Glucose 1-phosphate <=> alpha-D-Glucose 6-phosphate (R00959, EC 5.4.2.2). Catalysed by phosphomannomutase / phosphoglucomutase: HW532_03855.
(3) D-Glucose 1-phosphate <=> UDP-glucose. UTP + D-Glucose 1-phosphate <=> Diphosphate + UDP-glucose (R00289, EC 2.7.7.9). Catalysed by UTP--glucose-1-phosphate uridylyltransferase: galU (HW532_05500).

## Further reactions
* UDP-glucose <=> UDP-alpha-D-galactose (R00291, EC 5.1.3.2). Catalysed by UDP-glucose 4-epimerase: galE (HW532_01490), galE (HW532_05495).
* N-Acetyl-D-glucosamine => N-Acetyl-alpha-D-glucosamine 1-phosphate. N-Acetyl-D-glucosamine + ATP <=> N-Acetyl-alpha-D-glucosamine 1-phosphate + ADP (R08968, EC 2.7.1.162, 2.7.1.-). Catalysed by N-acetylmuramate 1-kinase: tsaE.
* Chitobiose => N-Acetyl-D-glucosamine. Chitobiose + H2O <=> 2 N-Acetyl-D-glucosamine (R00022, EC 3.2.1.52). Catalysed by beta-N-acetylhexosaminidase: nagZ (HW532_02465).
* alpha-D-Glucose 6-phosphate <=> beta-D-Fructose 6-phosphate (R02740, EC 5.3.1.9). Catalysed by glucose-6-phosphate isomerase: HW532_20370.
* alpha-D-Glucose 6-phosphate <=> D-Fructose 6-phosphate (R13199, EC 5.3.1.9). Catalysed by glucose-6-phosphate isomerase: HW532_20370.
* D-Glucose 1-phosphate => dTDP-glucose. dTTP + D-Glucose 1-phosphate <=> Diphosphate + dTDP-glucose (R02328, EC 2.7.7.24). Catalysed by glucose-1-phosphate thymidylyltransferase: rfbA (HW532_01470), rfbA (HW532_10775).
* D-Mannose => D-Mannose 6-phosphate. Protein N(pi)-phospho-L-histidine + D-Mannose <=> Protein histidine + D-Mannose 6-phosphate (R02630, EC 2.7.1.191). Catalysed by mannose PTS system EIIA component: HW532_07430.
* D-Fructose => D-Fructose 6-phosphate. ATP + D-Fructose <=> ADP + D-Fructose 6-phosphate (R00760, EC 2.7.1.4). Catalysed by fructokinase: HW532_02090.

## Modules complete in this genome
* UDP-GlcA/GalA biosynthesis, UDP-Glc => UDP-GlcA => UDP-GalA (M00999)
* GDP-Man biosynthesis, Fru-6P => GDP-Man (M01000)
